Lipoprotein biosynthesis (diacylglyceryl transfer) in Aliiroseovarius pelagivivens

Class: Protein modification. Proteins placed by automatic annotation (unreviewed entries).

Member: phosphatidylglycerol--prolipoprotein diacylglyceryl transferase (EC 2.5.1.145). Genes: lgt (ALP8811_00697, A0A2R8AIK5)
  L-cysteinyl-[prolipoprotein] + a 1,2-diacyl-sn-glycero-3-phospho-(1'-sn-glycerol) = an S-1,2-diacyl-sn-glyceryl-L-cysteinyl-[prolipoprotein] + sn-glycerol 1-phosphate + H(+) [RHEA:56712]
